# Pentose phosphate pathway - Acidimicrobium ferrooxidans
KEGG pathway afo00030
Organism: Acidimicrobium ferrooxidans (Prokaryotes > Bacteria > Actinomycetota > Acidimicrobium)
Projected from a reference pathway through KEGG orthologs, so not all of it need apply to this organism.
Only part of this genome's gene assignments is listed here.
Class: Metabolism > Carbohydrate metabolism

[Pentose phosphate pathway (Pentose phosphate cycle) (module M00004, complete in this genome)]
1. beta-D-Glucose 6-phosphate => D-Glucono-1,5-lactone 6-phosphate. beta-D-Glucose 6-phosphate + NADP+ <=> D-Glucono-1,5-lactone 6-phosphate + NADPH + H+ (R02736, EC 1.1.1.363, 1.1.1.49). Catalysed by glucose-6-phosphate 1-dehydrogenase: Afer_0496, Afer_1521. Alternatively: beta-D-Glucose 6-phosphate + NAD+ <=> D-Glucono-1,5-lactone 6-phosphate + NADH + H+ (R10907, EC 1.1.1.363). Catalysed by glucose-6-phosphate 1-dehydrogenase: Afer_0496, Afer_1521.
2. D-Glucono-1,5-lactone 6-phosphate => 6-Phospho-D-gluconate. D-Glucono-1,5-lactone 6-phosphate + H2O <=> 6-Phospho-D-gluconate (R02035, EC 3.1.1.31). Catalysed by 6-phosphogluconolactonase: Afer_0901.
3. 6-Phospho-D-gluconate => D-Ribulose 5-phosphate. 6-Phospho-D-gluconate + NADP+ <=> D-Ribulose 5-phosphate + CO2 + NADPH + H+ (R01528, EC 1.1.1.44). Catalysed by 6-phosphogluconate dehydrogenase: Afer_1093. Alternatively: 6-Phospho-D-gluconate + NAD+ <=> D-Ribulose 5-phosphate + CO2 + NADH + H+ (R10221, EC 1.1.1.343). Catalysed by 6-phosphogluconate dehydrogenase: Afer_1093.
4. D-Ribulose 5-phosphate <=> D-Xylulose 5-phosphate (R01529, EC 5.1.3.1). Catalysed by ribulose-phosphate 3-epimerase: Afer_0165.
5. From the product of step 3: D-Ribulose 5-phosphate <=> D-Ribose 5-phosphate. D-Ribose 5-phosphate <=> D-Ribulose 5-phosphate (R01056, EC 5.3.1.6). Catalysed by ribose 5-phosphate isomerase B: Afer_1196.
6. D-Ribose 5-phosphate + D-Xylulose 5-phosphate <=> Sedoheptulose 7-phosphate + D-Glyceraldehyde 3-phosphate. Sedoheptulose 7-phosphate + D-Glyceraldehyde 3-phosphate <=> D-Ribose 5-phosphate + D-Xylulose 5-phosphate (R01641, EC 2.2.1.1). Catalysed by transketolase: Afer_0166.
7. Sedoheptulose 7-phosphate + D-Glyceraldehyde 3-phosphate <=> D-Erythrose 4-phosphate + D-Fructose 6-phosphate (R08575, EC 2.2.1.2). Catalysed by transaldolase: Afer_1009.
8. D-Erythrose 4-phosphate + D-Xylulose 5-phosphate <=> D-Fructose 6-phosphate + D-Glyceraldehyde 3-phosphate. D-Fructose 6-phosphate + D-Glyceraldehyde 3-phosphate <=> D-Erythrose 4-phosphate + D-Xylulose 5-phosphate (R01067, EC 2.2.1.1). Catalysed by transketolase: Afer_0166.
9. D-Fructose 6-phosphate <=> alpha-D-Glucose 6-phosphate. alpha-D-Glucose 6-phosphate <=> D-Fructose 6-phosphate (R13199, EC 5.3.1.9). Catalysed by glucose-6-phosphate isomerase: Afer_1008; glucose/mannose-6-phosphate isomerase: Afer_1766.
10. alpha-D-Glucose 6-phosphate <=> beta-D-Glucose 6-phosphate (R02739, EC 5.3.1.9). Catalysed by glucose-6-phosphate isomerase: Afer_1008; glucose/mannose-6-phosphate isomerase: Afer_1766.

[Further reactions]
D-Fructose 1,6-bisphosphate <=> D-Glyceraldehyde 3-phosphate. D-Fructose 1,6-bisphosphate <=> Glycerone phosphate + D-Glyceraldehyde 3-phosphate (R01068, EC 4.1.2.13). Catalysed by fructose-bisphosphate aldolase, class I: Afer_0177; fructose-bisphosphate aldolase, class I: Afer_0895.
D-Ribose 5-phosphate <=> 5-Phospho-alpha-D-ribose 1-diphosphate. ATP + D-Ribose 5-phosphate <=> AMP + 5-Phospho-alpha-D-ribose 1-diphosphate (R01049, EC 2.7.6.1). Catalysed by ribose-phosphate pyrophosphokinase: Afer_1597.
D-Fructose 1,6-bisphosphate => D-Fructose 6-phosphate. D-Fructose 1,6-bisphosphate + H2O <=> D-Fructose 6-phosphate + Orthophosphate (R00762, EC 3.1.3.11). Catalysed by fructose-1,6-bisphosphatase II: Afer_1792.
alpha-D-Glucose 6-phosphate <=> beta-D-Fructose 6-phosphate (R02740, EC 5.3.1.9). Catalysed by glucose-6-phosphate isomerase: Afer_1008; glucose/mannose-6-phosphate isomerase: Afer_1766.

[Modules complete in this genome]
Pentose phosphate pathway (Pentose phosphate cycle) (M00004)
PRPP biosynthesis, ribose-5P => PRPP (M00005)
Pentose phosphate pathway, oxidative phase, glucose-6P => ribulose-5P (M00006)
Pentose phosphate pathway, non-oxidative phase, fructose-6P => ribose-5P (M00007)
